# Ribosome - Nocardiopsis changdeensis
KEGG pathway ncg03010
Organism: Nocardiopsis changdeensis (Prokaryotes > Bacteria > Actinomycetota > Nocardiopsis)
Derived from the reference map by orthology, which does not show that the pathway is active here.
Only part of this genome's gene assignments is listed here.
Class: Genetic Information Processing > Translation

Genes
* rplA (KGD84_28215): large subunit ribosomal protein L1 [K02863]
* rplJ (KGD84_28205): large subunit ribosomal protein L10 [K02864]
* rplK (KGD84_28220): large subunit ribosomal protein L11 [K02867]
* rplN (KGD84_28105): large subunit ribosomal protein L14 [K02874]
* rplO (KGD84_28060): large subunit ribosomal protein L15 [K02876]
* rplP (KGD84_28120): large subunit ribosomal protein L16 [K02878]
* rplQ (KGD84_28010): large subunit ribosomal protein L17 [K02879]
* rplR (KGD84_28075): large subunit ribosomal protein L18 [K02881]
* rplT (KGD84_09810): large subunit ribosomal protein L20 [K02887]
* rplU (KGD84_08025): large subunit ribosomal protein L21 [K02888]
* rplV (KGD84_28130): large subunit ribosomal protein L22 [K02890]
* rplW (KGD84_28145): large subunit ribosomal protein L23 [K02892]
* rplX (KGD84_28100): large subunit ribosomal protein L24 [K02895]
* KGD84_04610: 50S ribosomal protein L25/general stress protein Ctc [K02897]
* rpmA (KGD84_08030): large subunit ribosomal protein L27 [K02899]
* rpmB (KGD84_17220): large subunit ribosomal protein L28 [K02902]
* rpmB (KGD84_26505): large subunit ribosomal protein L28 [K02902]
* rplC (KGD84_28155): large subunit ribosomal protein L3 [K02906]
* rpmD (KGD84_28065): large subunit ribosomal protein L30 [K02907]
* rpmF (KGD84_20360): large subunit ribosomal protein L32 [K02911]
* rpmF (KGD84_26480): large subunit ribosomal protein L32 [K02911]
* rpmG (KGD84_20370): large subunit ribosomal protein L33 [K02913]
* rpmG (KGD84_28275): large subunit ribosomal protein L33 [K02913]
* rpmH (KGD84_31690): large subunit ribosomal protein L34 [K02914]
* rpmI (KGD84_09805): large subunit ribosomal protein L35 [K02916]
* rpmJ (KGD84_28030): large subunit ribosomal protein L36 [K02919]
* rplD (KGD84_28150): large subunit ribosomal protein L4 [K02926]
* rplE (KGD84_28095): large subunit ribosomal protein L5 [K02931]
* rplL (KGD84_28200): large subunit ribosomal protein L7/L12 [K02935]
* rplI (KGD84_31555): large subunit ribosomal protein L9 [K02939]
* rpsA (KGD84_22590): small subunit ribosomal protein S1 [K02945]
* rpsK (KGD84_28020): small subunit ribosomal protein S11 [K02948]
* rpsL (KGD84_28180): small subunit ribosomal protein S12 [K02950]
* rpsM (KGD84_28025): small subunit ribosomal protein S13 [K02952]
* rpsO (KGD84_06785): small subunit ribosomal protein S15 [K02956]
* rpsP (KGD84_26415): small subunit ribosomal protein S16 [K02959]
* rpsQ (KGD84_28110): small subunit ribosomal protein S17 [K02961]
* rpsR (KGD84_17215): small subunit ribosomal protein S18 [K02963]
* rpsR (KGD84_31560): small subunit ribosomal protein S18 [K02963]
* rpsS (KGD84_28135): small subunit ribosomal protein S19 [K02965]
* rpsB (KGD84_26335): small subunit ribosomal protein S2 [K02967]
* rpsC (KGD84_28125): small subunit ribosomal protein S3 [K02982]
* rpsD (KGD84_09415): small subunit ribosomal protein S4 [K02986]
* rpsE (KGD84_28070): small subunit ribosomal protein S5 [K02988]
* rpsF (KGD84_31570): small subunit ribosomal protein S6 [K02990]
* rpsG (KGD84_28175): small subunit ribosomal protein S7 [K02992]
* rpsH (KGD84_28085): small subunit ribosomal protein S8 [K02994]
* rpsI (KGD84_27990): small subunit ribosomal protein S9 [K02996]
